N-acetylmuramate degradation in Arachidicoccus ginsenosidivorans

Class: Amino-sugar metabolism. Proteins placed by automatic annotation (unreviewed entries).

Member: N-acetylmuramic acid 6-phosphate etherase (EC 4.2.1.126). Genes: murQ (FSB73_16245, A0A5B8VN47)
  N-acetyl-D-muramate 6-phosphate + H2O = N-acetyl-D-glucosamine 6-phosphate + (R)-lactate [RHEA:26410]
